Solute transport > carrier-mediated transport > CDF superfamily > CaCA family > cation exchanger (NCL/EF-CAX)
Acer truncatum, MapMan bin assignment (PLAZA 5.0)

Identifier: 24.2.9.1.4
Parent bin: Solute transport > carrier-mediated transport > CDF superfamily > CaCA family

Genes assigned to this bin (8):
- Atru.chr10.1736
- Atru.chr2.2261
- Atru.chr2.2264
- Atru.chr2.2265
- Atru.chr2.2271
- Atru.chr2.2295
- Atru.chr2.2309
- Atru.chr2.770
